244292.6 (emmamglass/ProbioticsAndWomensHealth): One carbon pool by folate
Organism: Mycobacterium nebraskense
14 reactions and 13 genes.
The model file names no subsystems; reactions are grouped by the subsystem or pathway that their identifiers have in BiGG, VMH, KEGG or MetaCyc, so a group may be only a fragment of its pathway.
The model names genes by KEGG entries, such as mia:OCU_32110. These are probably homologs, not this organism's own genes.

reaction | equation | compartment | EC | gene rule | PMID
10-Formyltetrahydrofolate:L-methionyl-tRNA N-formyltransferase | 10-Formyltetrahydrofolate + L-Methionyl-tRNA ⇌ N-Formylmethionyl-tRNA + H+ + Tetrahydrofolate | cytosol | 2.1.2.9 | mia:OCU_32110 or thep:DYI95_004580 or mmal:CKJ54_18865 | -
5,6,7,8-Tetrahydrofolate:Nadp+ Oxidoreductase | Folate + 2 NADPH + 2 H+ ⇌ 2 NADP + Tetrahydrofolate | cytosol | 1.5.1.3 | mhib:MHIB_05640 or mpa:MAP_2868c | -
5,6,7,8-tetrahydrofolate:NADP+ oxidoreductase | NADP + Tetrahydrofolate ⇌ NADPH + H+ + Dihydrofolate | cytosol | 1.5.1.3 | mhib:MHIB_05640 or mpa:MAP_2868c | -
Dihydrofolate:NAD+ oxidoreductase | Dihydrofolate + NAD ⇌ NADH + H+ + Folate | cytosol | 1.5.1.3 | mhib:MHIB_05640 or mpa:MAP_2868c | -
5,6,7,8-Tetrahydrofolate:NAD+ oxidoreductase | 2 NAD + Tetrahydrofolate ⇌ 2 NADH + 2 H+ + Folate | cytosol | 1.5.1.3 | mhib:MHIB_05640 or mpa:MAP_2868c | -
Dihydrofolate:NADP+ oxidoreductase | NADP + Dihydrofolate ⇌ NADPH + H+ + Folate | cytosol | 1.5.1.3 | mhib:MHIB_05640 or mpa:MAP_2868c | -
5,6,7,8-Tetrahydrofolate:NAD+ oxidoreductase | NADH + H+ + Dihydrofolate ⇌ NAD + Tetrahydrofolate | cytosol | 1.5.1.3 | mhib:MHIB_05640 or mpa:MAP_2868c | -
N2-Formyl-N1-(5-phospho-D-ribosyl)glycinamide formyltransferase | 2 H+ + Tetrahydrofolate + N-Formyl-GAR ⇌ GAR + H2O + 5-10-Methenyltetrahydrofolate | cytosol | 2.1.2.2 | mpa:MAP_0902 or mir:OCQ_47880 | -
Methenyltetrahydrofolate Cyclohydrolase | H+ + 10-Formyltetrahydrofolate ⇌ H2O + 5-10-Methenyltetrahydrofolate | cytosol | 3.5.4.9 | mia:OCU_41790 | -
Methylenetetrahydrofolate Dehydrogenase (Nadp+) | NADPH + 5-10-Methenyltetrahydrofolate ⇌ NADP + 5-10-Methylenetetrahydrofolate | cytosol | 1.5.1.5 | mia:OCU_41790 | -
5-Methyltetrahydrofolate:Nad+ Oxidoreductase | NADH + H+ + 5-10-Methylenetetrahydrofolate ⇌ NAD + 5-Methyltetrahydrofolate | cytosol | 1.5.1.20 | bbar:RHAL1_02630 | -
5,10-methylenetetrahydrofolate reductase (FADH)-(NADP) | NADPH + H+ + 5-10-Methylenetetrahydrofolate ⇌ NADP + 5-Methyltetrahydrofolate | cytosol | 1.5.1.20 | bbar:RHAL1_02630 | -
RXN-6321 | 5-Formyltetrahydrofolate + H+ → 5-10-Methenyltetrahydrofolate + H2O | cytosol | 2.1.2.10 | mmas:MYMAC_006077 or mhad:B586_10115 | -
5-Formyltetrahydrofolate Cyclo-Ligase | ATP + 5-Formyltetrahydrofolate → ADP + Phosphate + 5-10-Methenyltetrahydrofolate | cytosol | 6.3.3.2 | lpil:LIP_0154 or mit:OCO_09730 | -

Genes: mia:OCU_32110, thep:DYI95_004580, mmal:CKJ54_18865, mmas:MYMAC_006077, mhad:B586_10115, mhib:MHIB_05640, mpa:MAP_2868c, mpa:MAP_0902, mir:OCQ_47880, mia:OCU_41790, lpil:LIP_0154, mit:OCO_09730, bbar:RHAL1_02630